A KEGG organism pathway
Organism: Sciurus carolinensis (gray squirrel) (Eukaryotes > Animals > Mammals > Rodents)
Genes are placed on KEGG's reference pathway by orthology. The organism may not use every step.

[Interactions and regulation (reference wiring, genes placed by orthology)]
- Ifng binds Ifngr1/Ifngr2.
- Ifngr1/Ifngr2 binds Jak1/Jak2.
- Jak1/Jak2 activates Stat1 by phosphorylation.
- Stat1 activates Ciita.
- Stat1 induces expression of 124987102 [IRGM] and Nos2.
- Ciita induces expression of 124988626 [MHC2] group (124988626 [MHC2], 124988659 [MHC2], 124988700 [MHC2], 124988738 [MHC2], 124988813 [MHC2], 124988856 [MHC2], 124988891 [MHC2], 124988896 [MHC2], 124988919 [MHC2], 124988998 [MHC2], 124989317 [MHC2], 124989318 [MHC2], 124989319 [MHC2]).
- Ly96 binds Tlr4.
- Tlr4 activates Myd88.
- Myd88 activates Irak1/Irak4.
- Irak1/Irak4 activates Traf6.
- Traf6 activates the complex of Tab1/Tab2 + Map3k7.
- 124976492 [TLR11] activates Myd88.
- Socs1 inhibits Jak1/Jak2 by binding.
- Lamc1 group (Lamc1, Lamb1, Lama1, Lama2, Lama4, Lamb2, Lamb3, Lamb4, Lamc2, Lamc3) binds Itga6/Itgb1.
- Hspa8 group (Hspa8, Hspa6, 124988136 [HSPA1_6_8], 124988137 [HSPA1_6_8], 124988335 [HSPA1_6_8], 124988964 [HSPA1_6_8], 124993503 [HSPA1_6_8]) binds Tlr2.
- Tlr2 activates Myd88.
- Map3k7 activates Map2k3/Map2k6 and Chuk/Ikbkb/Ikbkg by phosphorylation.
- Map3k7 indirectly activates Mapk8/Mapk9/Mapk10 and Mapk3/Mapk1 by phosphorylation.
- Map2k3/Map2k6 activates Mapk12 group (Mapk12, Mapk11, Mapk14, Mapk13, 124978202 [P38]) by phosphorylation.
- Chuk/Ikbkb/Ikbkg phosphorylates Nfkbia/Nfkbib.
- Nfkbia/Nfkbib dissociates from Nfkb1/Rela.
- Nfkb1/Rela induces expression of Nos2, Il12a/Il12b, Tnf, Bcl2/Bcl2l1 and Birc3 group (Birc3, Birc2, Xiap, Birc7, 124958499 [BIRC2_3]).
- Birc3 group inhibits Casp9 and Casp3/124972492 [CASP3].
- Casp9 activates Casp3/124972492 [CASP3].
- Tnf binds Tnfrsf1a.
- Tnfrsf1a indirectly activates Casp8.
- Casp8 activates Casp3/124972492 [CASP3].
- Cd40lg binds Cd40.
- Cd40 indirectly induces expression of Il12a/Il12b.
- Gnai3 group (Gnai3, Gnai1, Gnai2, Gnao1) indirectly activates Pik3cg/Pik3r6/Pik3r5.
- Pik3cg/Pik3r6/Pik3r5 activates Pdpk1 via Phosphatidylinositol-3,4,5-trisphosphate.
- Pdpk1 activates Akt3/Akt2/Akt1 by phosphorylation.
- Akt3/Akt2/Akt1 inhibits Bad by phosphorylation.
- 124961943 [CYC] group (124961943 [CYC], 124962143 [CYC], 124962144 [CYC], 124962145 [CYC], 124962146 [CYC], 124965714 [CYC], 124970186 [CYC], 124979232 [CYC], 124980035 [CYC], 124991556 [CYC], 124991711 [CYC], 124994683 [CYC]) activates Casp9.
- Ppif activates Ccr5.
- Ccr5 activates Gnai3 group.
- Gnai3 group indirectly induces expression of Il12a/Il12b.
- 124975507 [ALOX5] group (124975507 [ALOX5], 124985161 [ALOX5], 124985243 [ALOX5], 124985624 [ALOX5]) is linked to Lipoxin A4 (relation type not given).
- Il10 binds Il10ra/Il10rb.
- Il10ra/Il10rb binds Jak1/Tyk2.
- Jak1/Tyk2 activates Stat3 by phosphorylation.
- Stat3 indirectly represses expression of Il12a/Il12b.

[Genes]
- 124975507: LOW QUALITY PROTEIN: polyunsaturated fatty acid 5-lipoxygenase-like [K00461; EC 1.13.11.34]
- 124985161: LOW QUALITY PROTEIN: polyunsaturated fatty acid 5-lipoxygenase-like [K00461; EC 1.13.11.34]
- 124985243: LOW QUALITY PROTEIN: polyunsaturated fatty acid 5-lipoxygenase-like [K00461; EC 1.13.11.34]
- 124985624: polyunsaturated fatty acid 5-lipoxygenase-like [K00461; EC 1.13.11.34]
- Bad (124958534): Bcl-2-antagonist of cell death [K02158]
- Bcl2 (124965545): apoptosis regulator Bcl-2 [K02161]
- 124972492: LOW QUALITY PROTEIN: caspase-3-like [K02187; EC 3.4.22.56]
- Casp3 (124983898): caspase-3 isoform X1 [K02187; EC 3.4.22.56]
- Nfkb1 (124994613): nuclear factor NF-kappa-B p105 subunit [K02580]
- Nfkbib (124966815): NF-kappa-B inhibitor beta [K02581]
- Tnf (124988890): tumor necrosis factor superfamily, member 2 [K03156]
- Tnfrsf1a (124984003): tumor necrosis factor receptor superfamily member 1A-like [K03158]
- Cd40 (124978300): tumor necrosis factor receptor superfamily member 5-like isoform X1 [K03160]
- Cd40lg (124972262): tumor necrosis factor ligand superfamily member 5 [K03161]
- Traf6 (124959952): TNF receptor-associated factor 6 [K03175; EC 2.3.2.27]
- Hspa8 (124959781): LOW QUALITY PROTEIN: heat shock cognate 71 kDa protein-like [K03283]
- 124988136: heat shock 70 kDa protein 1-like isoform X1 [K03283]
- 124988137: heat shock 70 kDa protein 1 [K03283]
- 124988335: heat shock 70 kDa protein 1 [K03283]
- 124988964: heat shock cognate 71 kDa protein [K03283]
- Hspa6 (124993125): heat shock 70 kDa protein 6 [K03283]
- 124993503: heat shock cognate 71 kDa protein-like [K03283]
- Ccr5 (124968378): C-C chemokine receptor type 5 isoform X1 [K04180]
- Mapk3 (124970294): mitogen-activated protein kinase 3 [K04371; EC 2.7.11.24]
- Mapk1 (124990635): LOW QUALITY PROTEIN: mitogen-activated protein kinase 1-like [K04371; EC 2.7.11.24]
- Casp8 (124980441): caspase-8-like isoform X1 [K04398; EC 3.4.22.61]
- Casp9 (124966493): caspase-9-like [K04399; EC 3.4.22.62]
- Tab1 (124983359): TAK1-binding protein 1 [K04403]
- Tab2 (124988761): TAK1-binding protein 2 [K04404]
- Map3k7 (124988810): mitogen-activated protein kinase kinase kinase 7 isoform X1 [K04427; EC 2.7.11.25]
- Map2k3 (124980599): dual specificity mitogen-activated protein kinase kinase 3 [K04432; EC 2.7.12.2]
- Map2k6 (124981341): dual specificity mitogen-activated protein kinase kinase 6 isoform X1 [K04433; EC 2.7.12.2]
- Mapk8 (124984745): mitogen-activated protein kinase 8 isoform X1 [K04440; EC 2.7.11.24]
- Mapk9 (124986765): mitogen-activated protein kinase 9 isoform X1 [K04440; EC 2.7.11.24]
- Mapk10 (124994121): mitogen-activated protein kinase 10 isoform X1 [K04440; EC 2.7.11.24]
- 124978202: mitogen-activated protein kinase 14-like isoform X1 [K04441; EC 2.7.11.24]
- Mapk12 (124982485): mitogen-activated protein kinase 12 isoform X1 [K04441; EC 2.7.11.24]
- Mapk11 (124982486): LOW QUALITY PROTEIN: mitogen-activated protein kinase 11-like [K04441; EC 2.7.11.24]
- Mapk14 (124988515): mitogen-activated protein kinase 14 isoform X1 [K04441; EC 2.7.11.24]
- Mapk13 (124989076): mitogen-activated protein kinase 13 [K04441; EC 2.7.11.24]
- Jak2 (124964444): LOW QUALITY PROTEIN: tyrosine-protein kinase JAK2-like [K04447; EC 2.7.10.2]
- Akt3 (124962260): LOW QUALITY PROTEIN: RAC-gamma serine/threonine-protein kinase-like [K04456; EC 2.7.11.1]
- Akt2 (124966582): RAC-beta serine/threonine-protein kinase [K04456; EC 2.7.11.1]
- Akt1 (124976076): RAC-alpha serine/threonine-protein kinase [K04456; EC 2.7.11.1]
- Chuk (124985256): inhibitor of nuclear factor kappa-B kinase subunit alpha isoform X1 [K04467; EC 2.7.11.10]
- Gnao1 (124967520): guanine nucleotide-binding protein G(o) subunit alpha isoform X1 [K04534]
- Bcl2l1 (124976128): bcl-2-like protein 1 isoform X1 [K04570]
- Gnai3 (124988012): guanine nucleotide-binding protein G(i) subunit alpha-3 [K04630]
- Gnai1 (124991078): guanine nucleotide-binding protein G(i) subunit alpha-1 [K04630]
- Gnai2 (124992673): guanine nucleotide-binding protein G(i) subunit alpha-2 [K04630]
- Ifng (124983352): interferon gamma [K04687]
- Stat3 (124978933): signal transducer and activator of transcription 3 [K04692]
- Socs1 (124970442): suppressor of cytokine signaling 1 [K04694]
- Xiap (124972304): E3 ubiquitin-protein ligase XIAP [K04725; EC 2.3.2.27]
- Myd88 (124968831): myeloid differentiation primary response protein MyD88 [K04729]
- Irak1 (124972468): interleukin-1 receptor-associated kinase 1-like isoform X1 [K04730; EC 2.7.11.1]
- Irak4 (124983710): interleukin-1 receptor-associated kinase 4 isoform X1 [K04733; EC 2.7.11.1]
- Nfkbia (124978214): NF-kappa-B inhibitor alpha [K04734]
- Rela (124960546): transcription factor p65 [K04735]
- Ifngr1 (124988784): interferon gamma receptor 1-like isoform X1 [K05132]
- Ifngr2 (124992912): interferon gamma receptor 2-like isoform X1 [K05133]
- Il10ra (124958058): interleukin-10 receptor subunit alpha-like isoform X1 [K05134]
- Il10rb (124992614): interleukin-10 receptor subunit beta-like [K05135]
- Ly96 (124983154): lymphocyte antigen 96 [K05400]
- Il12a (124993138): interleukin 12A [K05406]
- Il12b (124987404): interleukin 12B [K05425]
- Il10 (124961999): interleukin 10 [K05443]
- Lamc1 (124961577): laminin, gamma 1 [K05635]
- Lamb1 (124990133): laminin, beta 1 [K05636]
- Lama1 (124965830): laminin subunit alpha-1-like [K05637]
- Lama2 (124988368): laminin subunit alpha-2 isoform X1 [K05637]
- Itgb1 (124961697): integrin beta-1 isoform X1 [K05719]
- Lama4 (124988280): laminin, alpha 4 [K06241]
- Lamb2 (124993319): laminin, beta 2 [K06243]
- Lamb3 (124962035): laminin, beta 3 [K06244]
- Lamb4 (124991860): laminin, beta 4 [K06245]
- Lamc2 (124962178): laminin, gamma 2 [K06246]
- Lamc3 (124964914): laminin, gamma 3 [K06247]
- Pdpk1 (124970168): 3-phosphoinositide-dependent protein kinase 1 isoform X1 [K06276; EC 2.7.11.1]
- Itga6 (124979839): integrin alpha-6 isoform X1 [K06485]
- 124988626: HLA class II histocompatibility antigen, DRB1 beta chain-like [K06752]
- 124988659: mamu class II histocompatibility antigen, DR alpha chain-like [K06752]
- 124988700: HLA class II histocompatibility antigen, DO alpha chain-like [K06752]
- 124988738: HLA class II histocompatibility antigen, DP alpha 1 chain-like [K06752]
- 124988813: HLA class II histocompatibility antigen, DQ beta 1 chain-like [K06752]
- 124988856: HLA class II histocompatibility antigen, DM beta chain-like [K06752]
- 124988891: HLA class II histocompatibility antigen, DM alpha chain [K06752]
- 124988896: HLA class II histocompatibility antigen, DO beta chain-like [K06752]
- 124988919: HLA class II histocompatibility antigen, DQ alpha 2 chain-like [K06752]
- 124988998: HLA class II histocompatibility antigen, DQ alpha 1 chain-like [K06752]
- 124989317: HLA class II histocompatibility antigen, DP beta 1 chain-like [K06752]
- 124989318: HLA class II histocompatibility antigen, DQ beta 1 chain-like [K06752]
- 124989319: HLA class II histocompatibility antigen, DRB1 beta chain-like [K06752]
- Ikbkb (124983354): inhibitor of nuclear factor kappa-B kinase subunit beta isoform X1 [K07209; EC 2.7.11.10]
- Ikbkg (124971778): inhibitor of nuclear factor kappa-B kinase subunit gamma [K07210]
- Ciita (124970569): MHC class II transactivator-like isoform X1 [K08060; EC 2.7.11.1]
- 124961943: cytochrome c [K08738]
- 124962143: cytochrome c [K08738]
- 124962144: cytochrome c [K08738]
- 124962145: cytochrome c [K08738]
- 124962146: cytochrome c [K08738]
- 124965714: cytochrome c [K08738]
- 124970186: cytochrome c [K08738]
- 124979232: cytochrome c [K08738]
- 124980035: cytochrome c [K08738]
- 124991556: cytochrome c [K08738]
- 124991711: cytochrome c [K08738]
- 124994683: cytochrome c [K08738]
- Ppif (124984875): peptidyl-prolyl cis-trans isomerase F, mitochondrial [K09565; EC 5.2.1.8]
- Tlr2 (124994917): toll-like receptor 2 [K10159]
- Tlr4 (124964909): toll-like receptor 4 [K10160]
- Jak1 (124977081): tyrosine-protein kinase JAK1 [K11217; EC 2.7.10.2]
- Tyk2 (124968696): non-receptor tyrosine-protein kinase TYK2-like isoform X1 [K11219; EC 2.7.10.2]
- Stat1 (124979200): signal transducer and activator of transcription 1 [K11220]
- Ldlr (124968885): low-density lipoprotein receptor-like [K12473]
- Nos2 (124979775): nitric oxide synthase, inducible isoform X1 [K13241; EC 1.14.13.39]
- Tgfb1 (124967085): transforming growth factor beta-1 proprotein isoform X1 [K13375]
- Tgfb2 (124962328): transforming growth factor beta-2 [K13376]
- Tgfb3 (124977343): transforming growth factor beta-3 [K13377]
- 124987102: immunity-related GTPase family M protein [K14139; EC 3.6.5.-]
- 124976492: LOW QUALITY PROTEIN: toll-like receptor 11 [K14142]
- 124958499: LOW QUALITY PROTEIN: baculoviral IAP repeat-containing protein 2-like [K16060]
- Birc3 (124960758): baculoviral IAP repeat-containing protein 3 isoform X1 [K16060]
- Birc2 (124960759): baculoviral IAP repeat-containing protein 2 [K16060]
- Birc7 (124971876): baculoviral IAP repeat-containing protein 7-like isoform X1 [K16061]
- Pik3cg (124991973): phosphatidylinositol 4,5-bisphosphate 3-kinase catalytic subunit gamma isoform isoform X1 [K21289; EC 2.7.1.153]
- Pik3r6 (124980224): phosphoinositide 3-kinase regulatory subunit 6 isoform X1 [K21290]
- Pik3r5 (124981277): phosphoinositide 3-kinase regulatory subunit 5 isoform X1 [K21290]

This pathway is Toxoplasmosis - Sciurus carolinensis (gray squirrel).
KEGG pathway ncar05145
Class: Human Diseases > Infectious disease: parasitic

Toxoplasma gondii is an obligate intracellular parasite that is prevalent worldwide. The tachyzoite form acquired by oral ingestion downmodulates proinflammatory signaling pathways via various mechanisms. During early infection, nuclear translocation of NFkB is temporally blocked and p38 MAPK phosphorylation is prevented, suppressing IL-12 production. Another pathway for IL-12 induction occurs through CCR5 dependent pathway, but parasitic induction of an eicosanoid LXA4 contributes to the downregulation of IL-12. Direct activation of STAT3 by the parasite enhance anti-inflammatory function of IL-10 and TGF beta. T. gondii can cause lifelong chronic infection by establishing an anti-apoptotic environment through induction of bcl-2 or IAPs and by redirecting LDL-mediated cholesterol transport to scavenge nutrients from the host.
